Pathway: Glycolysis / Gluconeogenesis - Corynebacterium dentalis WGS1543
KEGG pathway cden00010
Organism: Corynebacterium dentalis WGS1543
The steps and any description are KEGG's general ones. This genome's genes are matched to them by orthology.
Only part of this genome's gene assignments is listed here.
Class: Metabolism > Carbohydrate metabolism

## Reactions
- Phosphoenolpyruvate => Pyruvate. ATP + Pyruvate <=> ADP + Phosphoenolpyruvate (R00200, EC 2.7.1.40). Catalysed by pyruvate kinase: pyk (ACF3NM_01970).
- Enzyme N6-(dihydrolipoyl)lysine <=> Enzyme N6-(lipoyl)lysine. Enzyme N6-(dihydrolipoyl)lysine + NAD+ <=> Enzyme N6-(lipoyl)lysine + NADH + H+ (R07618, EC 1.8.1.4). Catalysed by dihydrolipoyl dehydrogenase: lpdA (ACF3NM_07485).
- D-Glucose 1-phosphate <=> alpha-D-Glucose 6-phosphate (R00959, EC 5.4.2.2). Catalysed by phosphoglucomutase: pgm (ACF3NM_00495).
